Coenzyme A biosynthesis in Geopseudomonas guangdongensis

Class: Cofactor biosynthesis. Proteins placed by automatic annotation (unreviewed entries).

Sub-pathway: CoA from (R)-pantothenate
Step 1 of 5: pantothenate kinase (EC 2.7.1.33). Genes: coaX (SAMN05216580_1289, A0A1H2FLX9)
  (R)-pantothenate + ATP = (R)-4'-phosphopantothenate + ADP + H(+) [RHEA:16373]
Step 3 of 5: phosphopantothenoylcysteine decarboxylase (EC 4.1.1.36); phosphopantothenate--cysteine ligase (CTP) (EC 6.3.2.5). Genes: coaBC (SAMN05216580_0936, A0A1H2EZX2)
  N-[(R)-4-phosphopantothenoyl]-L-cysteine + H(+) = (R)-4'-phosphopantetheine + CO2 [RHEA:16793]
  (R)-4'-phosphopantothenate + L-cysteine + CTP = N-[(R)-4-phosphopantothenoyl]-L-cysteine + CMP + diphosphate + H(+) [RHEA:19397]
Step 4 of 5: pantetheine-phosphate adenylyltransferase (EC 2.7.7.3). Genes: coaD (SAMN05216580_0861, A0A1H2EVM1)
  (R)-4'-phosphopantetheine + ATP + H(+) = 3'-dephospho-CoA + diphosphate [RHEA:19801]
Step 5 of 5: dephospho-CoA kinase (EC 2.7.1.24). Genes: coaE (SAMN05216580_0258, A0A1H2E3B4)
  3'-dephospho-CoA + ATP = ADP + CoA + H(+) [RHEA:18245]
